Phospholipid metabolism in Methylophilus rhizosphaerae

Class: Lipid metabolism. Proteins placed by automatic annotation (unreviewed entries).

Member: acyl phosphate:glycerol-3-phosphate acyltransferase (EC 2.3.1.275). Genes: plsY (SAMN05192566_1510, A0A1G9CKU9)
  an acyl phosphate + sn-glycerol 3-phosphate = a 1-acyl-sn-glycero-3-phosphate + phosphate [RHEA:34075]
Member: phosphate acyltransferase (EC 2.3.1.274). Genes: plsX (SAMN05192566_0867, A0A1G9AXG9)
  a fatty acyl-[ACP] + phosphate = an acyl phosphate + holo-[ACP] [RHEA:42292]
